Polyketide sugar unit biosynthesis - Qipengyuania gelatinilytica
KEGG pathway qge00523
Organism: Qipengyuania gelatinilytica (Prokaryotes > Bacteria > Alphaproteobacteria > Qipengyuania)
Genes are placed on KEGG's reference pathway by orthology. The organism may not use every step.
Class: Metabolism > Metabolism of terpenoids and polyketides

[dTDP-L-Rha biosynthesis, Glc-1P => dTDP-L-Rha (module M00793, complete in this genome)]
1. D-Glucose 1-phosphate => dTDP-glucose. dTTP + D-Glucose 1-phosphate <=> Diphosphate + dTDP-glucose (R02328, EC 2.7.7.24). Catalysed by glucose-1-phosphate thymidylyltransferase: rfbA (K3136_13555).
2. dTDP-glucose => dTDP-4-oxo-6-deoxy-D-glucose. dTDP-glucose <=> dTDP-4-oxo-6-deoxy-D-glucose + H2O (R06513, EC 4.2.1.46). Catalysed by dTDP-glucose 4,6-dehydratase: rfbB (K3136_13570), K3136_03175.
3. dTDP-4-oxo-6-deoxy-D-glucose <=> dTDP-4-dehydro-beta-L-rhamnose (R06514, EC 5.1.3.13). Catalysed by dTDP-4-dehydrorhamnose 3,5-epimerase: rfbC (K3136_13560).
4. dTDP-4-dehydro-beta-L-rhamnose => dTDP-L-rhamnose. dTDP-L-rhamnose + NADP+ <=> dTDP-4-dehydro-beta-L-rhamnose + NADPH + H+ (R02777, EC 1.1.1.133). Catalysed by dTDP-4-dehydrorhamnose reductase: rfbD (K3136_13565).

[Further reactions]
dTDP-4-oxo-2,6-dideoxy-D-glucose => dTDP-4-oxo-2,3,6-trideoxy-D-glucose. dTDP-4-oxo-2,6-dideoxy-D-glucose + Reduced ferredoxin + H+ <=> dTDP-4-oxo-2,3,6-trideoxy-D-glucose + H2O + Oxidized ferredoxin (R08930, EC 4.2.1.164). Catalysed by dTDP-4-dehydro-2,6-dideoxy-D-glucose 3-dehydratase: K3136_03165.

[Modules complete in this genome]
dTDP-L-Rha biosynthesis, Glc-1P => dTDP-L-Rha (M00793)
